Clusters of the STRING functional association network
Organism: Oryza glaberrima
Each line gives the genes, then the name.

I1NKV8_ORYGL, I1NPB3_ORYGL, I1PEE5_ORYGL, I1QW18_ORYGL, I1R607_ORYGL -> Mixed, incl. Hobbit, and Midbody
I1NRE8_ORYGL, I1NTG3_ORYGL, I1NU92_ORYGL, I1NWW5_ORYGL, I1P665_ORYGL, I1P8S0_ORYGL, I1P8S1_ORYGL, I1P9M1_ORYGL, I1PE56_ORYGL, I1PQT6_ORYGL, I1PST5_ORYGL, I1Q0G5_ORYGL, I1Q0N9_ORYGL, I1Q5H6_ORYGL, I1Q7W4_ORYGL, I1Q942_ORYGL, I1QE78_ORYGL, I1QEN2_ORYGL, I1QFF7_ORYGL, I1QQG5_ORYGL, I1R0M3_ORYGL, I1R4W8_ORYGL -> Mixed, incl. Pleckstrin homology domain, and Calcineurin activates NFAT
I1NRE8_ORYGL, I1NTG3_ORYGL, I1NU92_ORYGL, I1P8S0_ORYGL, I1P8S1_ORYGL, I1P9M1_ORYGL, I1PE56_ORYGL, I1Q0G5_ORYGL, I1Q0N9_ORYGL, I1Q5H6_ORYGL, I1Q7W4_ORYGL, I1Q942_ORYGL, I1QE78_ORYGL, I1QEN2_ORYGL, I1QFF7_ORYGL, I1QQG5_ORYGL, I1R4W8_ORYGL -> Mixed, incl. Pleckstrin homology domain, and Calcineurin activates NFAT
I1NRE8_ORYGL, I1P8S0_ORYGL, I1P8S1_ORYGL, I1P9M1_ORYGL, I1PE56_ORYGL, I1Q0G5_ORYGL, I1Q0N9_ORYGL, I1Q5H6_ORYGL, I1Q7W4_ORYGL, I1Q942_ORYGL, I1QE78_ORYGL, I1QEN2_ORYGL -> Mixed, incl. Calcineurin activates NFAT, and PH domain containing protein Boi1/Boi2-like
I1NRE8_ORYGL, I1P8S0_ORYGL, I1P9M1_ORYGL, I1PE56_ORYGL, I1Q5H6_ORYGL, I1Q7W4_ORYGL, I1QE78_ORYGL -> Mixed, incl. Calcineurin activates NFAT, and PH domain containing protein Boi1/Boi2-like
I1PCK3_ORYGL, I1PXA2_ORYGL, I1Q7F7_ORYGL, I1QQL9_ORYGL, I1R857_ORYGL -> Mixed, incl. delta4-3-oxosteroid 5beta-reductase activity, and Beta-catenin independent WNT signaling
I1P8S1_ORYGL, I1Q0G5_ORYGL, I1Q0N9_ORYGL, I1Q942_ORYGL, I1QEN2_ORYGL -> Mixed, incl. GTPase activation, and Chloroplast accumulation movement
I1NTG3_ORYGL, I1NU92_ORYGL, I1QFF7_ORYGL, I1QQG5_ORYGL, I1R4W8_ORYGL -> Mixed, incl. Tryptophan catabolic process to kynurenine, and Plant protein of unknown function (DUF936)
I1NWW5_ORYGL, I1P665_ORYGL, I1PQT6_ORYGL, I1PST5_ORYGL, I1R0M3_ORYGL -> Mixed, incl. Protein LOW PSII ACCUMULATION 3, and Peroxisome biogenesis protein 22
I1NJK9_ORYGL, I1NK99_ORYGL, I1NM32_ORYGL, I1NTQ8_ORYGL, I1NU05_ORYGL, I1NUJ5_ORYGL, I1NVW9_ORYGL, I1P4T4_ORYGL, I1P4U0_ORYGL, I1P7N9_ORYGL, I1P9C3_ORYGL, I1PAM3_ORYGL, I1PBE7_ORYGL, I1PBR5_ORYGL, I1PCA4_ORYGL, I1PEF7_ORYGL, I1PPP7_ORYGL, I1PPT6_ORYGL, I1PRK6_ORYGL, I1PVS2_ORYGL, I1Q0T1_ORYGL, I1QC54_ORYGL, I1QCU6_ORYGL, I1QDI4_ORYGL, I1QFC3_ORYGL, I1QKI3_ORYGL, I1QLD0_ORYGL, I1QQ37_ORYGL, I1QQ38_ORYGL, I1QRG3_ORYGL, I1QVX8_ORYGL, I1R6V0_ORYGL -> Mostly uncharacterized, incl. Protein localization to cell periphery, and rDNA protrusion
I1NJK9_ORYGL, I1NM32_ORYGL, I1NTQ8_ORYGL, I1NU05_ORYGL, I1NVW9_ORYGL, I1P4U0_ORYGL, I1P7N9_ORYGL, I1P9C3_ORYGL, I1PAM3_ORYGL, I1PCA4_ORYGL, I1PEF7_ORYGL, I1PPT6_ORYGL, I1PRK6_ORYGL, I1PVS2_ORYGL, I1Q0T1_ORYGL, I1QC54_ORYGL, I1QCU6_ORYGL, I1QFC3_ORYGL, I1QKI3_ORYGL, I1QLD0_ORYGL, I1QQ37_ORYGL, I1QQ38_ORYGL, I1QRG3_ORYGL, I1QVX8_ORYGL -> Mostly uncharacterized, incl. rDNA protrusion, and Microtubule minus-end
I1NJK9_ORYGL, I1NTQ8_ORYGL, I1NU05_ORYGL, I1P4U0_ORYGL, I1P7N9_ORYGL, I1P9C3_ORYGL, I1PCA4_ORYGL, I1PPT6_ORYGL, I1PRK6_ORYGL, I1QC54_ORYGL, I1QCU6_ORYGL, I1QFC3_ORYGL, I1QKI3_ORYGL, I1QLD0_ORYGL, I1QRG3_ORYGL -> Mostly uncharacterized, incl. rDNA protrusion, and GTPase activation
I1NJK9_ORYGL, I1NTQ8_ORYGL, I1NU05_ORYGL, I1P7N9_ORYGL, I1PPT6_ORYGL, I1PRK6_ORYGL, I1QCU6_ORYGL, I1QFC3_ORYGL, I1QKI3_ORYGL, I1QLD0_ORYGL -> Mixed, incl. rDNA protrusion, and GTPase activation
I1PPT6_ORYGL, I1PRK6_ORYGL, I1QFC3_ORYGL, I1QKI3_ORYGL, I1QLD0_ORYGL -> Mixed, incl. Coactivator CBP, KIX domain superfamily, and Plant protein of unknown function (DUF936)
I1NJK9_ORYGL, I1NTQ8_ORYGL, I1NU05_ORYGL, I1P7N9_ORYGL, I1QCU6_ORYGL -> Mixed, incl. rDNA protrusion, and GTPase activation
I1P4U0_ORYGL, I1P9C3_ORYGL, I1PCA4_ORYGL, I1QC54_ORYGL, I1QRG3_ORYGL -> Mixed, incl. LAZY family, and DNA methylase, N-6 adenine-specific, conserved site
I1NM32_ORYGL, I1NVW9_ORYGL, I1PAM3_ORYGL, I1PVS2_ORYGL, I1Q0T1_ORYGL -> Microtubule minus-end, and rDNA protrusion
I1NK99_ORYGL, I1NUJ5_ORYGL, I1P4T4_ORYGL, I1PBR5_ORYGL, I1PPP7_ORYGL, I1QDI4_ORYGL -> Mixed, incl. cDENN domain, and ATP synthase regulation protein NCA2
I1NQ91_ORYGL, I1NZ40_ORYGL, I1P0G3_ORYGL, I1QFQ3_ORYGL, I1QNV8_ORYGL -> Mixed, incl. Autophagy-related protein 16, and CLU central domain
I1NUA8_ORYGL, I1P4V5_ORYGL, I1P8K8_ORYGL, I1PI89_ORYGL, I1QY21_ORYGL, I1R266_ORYGL, I1R8H1_ORYGL -> Protein NPG1-like, and Hyccin
I1NRP9_ORYGL, I1NW57_ORYGL, I1NZW2_ORYGL, I1P571_ORYGL, I1PTF3_ORYGL, I1Q030_ORYGL, I1Q1Z1_ORYGL, I1Q2H7_ORYGL, I1R0U8_ORYGL, I1R1S6_ORYGL -> Mixed, incl. Jlp2/Ccd25, and Nuclear protein Es2
I1NW57_ORYGL, I1NZW2_ORYGL, I1Q030_ORYGL, I1Q2H7_ORYGL, I1R1S6_ORYGL -> Nuclear protein Es2, and Saf4/Yju2 protein
I1NRP9_ORYGL, I1P571_ORYGL, I1PTF3_ORYGL, I1Q1Z1_ORYGL, I1R0U8_ORYGL -> Jlp2/Ccd25, and Detection of mechanical stimulus
I1P2W8_ORYGL, I1P544_ORYGL, I1P546_ORYGL, I1PCG9_ORYGL, I1Q035_ORYGL, I1Q5J1_ORYGL, I1Q786_ORYGL, I1Q8S5_ORYGL, I1QB45_ORYGL, I1QZS7_ORYGL, I1R3C3_ORYGL -> Mixed, incl. Cortical actin cytoskeleton, and Chromatin SPT2
I1NLF8_ORYGL, I1NLR3_ORYGL, I1NQC3_ORYGL, I1NQD7_ORYGL, I1NQF3_ORYGL, I1NSL3_ORYGL, I1NWZ3_ORYGL, I1NX66_ORYGL, I1NYD9_ORYGL, I1P1V6_ORYGL, I1P1W0_ORYGL, I1P271_ORYGL, I1P2A4_ORYGL, I1P3B1_ORYGL, I1P3N9_ORYGL, I1P5H9_ORYGL, I1P6R3_ORYGL, I1P6X3_ORYGL, I1P776_ORYGL, I1P8N7_ORYGL, I1PAJ2_ORYGL, I1PBF6_ORYGL, I1PEG2_ORYGL, I1PFM4_ORYGL, I1PFX2_ORYGL, I1PI79_ORYGL, I1PNV4_ORYGL, I1PP87_ORYGL, I1PPV9_ORYGL, I1PS30_ORYGL, I1PT27_ORYGL, I1PXG3_ORYGL, I1Q032_ORYGL, I1Q155_ORYGL, I1Q4E3_ORYGL, I1Q7B5_ORYGL, I1Q7J0_ORYGL, I1Q7V7_ORYGL, I1Q9Q1_ORYGL, I1QB68_ORYGL, I1QF52_ORYGL, I1QJJ4_ORYGL, I1QL42_ORYGL, I1QMK4_ORYGL, I1QQ31_ORYGL, I1QR76_ORYGL, I1QR94_ORYGL, I1QT08_ORYGL, I1QV00_ORYGL, I1QVK3_ORYGL, I1QVX0_ORYGL, I1QVY1_ORYGL, I1QVZ0_ORYGL, I1QXH8_ORYGL, I1QXS6_ORYGL, I1R308_ORYGL, I1R3P3_ORYGL, I1R458_ORYGL, I1R4W4_ORYGL -> Mostly uncharacterized, incl. Protein BPS1, chloroplastic, and CorA, transmembrane region
I1NLF8_ORYGL, I1NLR3_ORYGL, I1NQC3_ORYGL, I1NQD7_ORYGL, I1NQF3_ORYGL, I1NSL3_ORYGL, I1NX66_ORYGL, I1NYD9_ORYGL, I1P1V6_ORYGL, I1P1W0_ORYGL, I1P271_ORYGL, I1P2A4_ORYGL, I1P3B1_ORYGL, I1P3N9_ORYGL, I1P5H9_ORYGL, I1P6R3_ORYGL, I1P6X3_ORYGL, I1P776_ORYGL, I1P8N7_ORYGL, I1PAJ2_ORYGL, I1PBF6_ORYGL, I1PEG2_ORYGL, I1PFM4_ORYGL, I1PFX2_ORYGL, I1PI79_ORYGL, I1PNV4_ORYGL, I1PP87_ORYGL, I1PPV9_ORYGL, I1PS30_ORYGL, I1PXG3_ORYGL, I1Q032_ORYGL, I1Q4E3_ORYGL, I1Q7B5_ORYGL, I1Q7J0_ORYGL, I1Q7V7_ORYGL, I1Q9Q1_ORYGL, I1QB68_ORYGL, I1QL42_ORYGL, I1QMK4_ORYGL, I1QQ31_ORYGL, I1QR76_ORYGL, I1QR94_ORYGL, I1QT08_ORYGL, I1QV00_ORYGL, I1QVK3_ORYGL, I1QVX0_ORYGL, I1QVZ0_ORYGL, I1QXH8_ORYGL, I1QXS6_ORYGL, I1R308_ORYGL, I1R3P3_ORYGL, I1R458_ORYGL, I1R4W4_ORYGL -> Mostly uncharacterized, incl. Protein BPS1, chloroplastic, and CorA, transmembrane region
I1NQC3_ORYGL, I1NX66_ORYGL, I1NYD9_ORYGL, I1P3B1_ORYGL, I1P6R3_ORYGL, I1P6X3_ORYGL, I1P776_ORYGL, I1P8N7_ORYGL, I1PAJ2_ORYGL, I1PBF6_ORYGL, I1PFX2_ORYGL, I1PI79_ORYGL, I1PNV4_ORYGL, I1PP87_ORYGL, I1PPV9_ORYGL, I1PS30_ORYGL, I1Q7B5_ORYGL, I1Q9Q1_ORYGL, I1QB68_ORYGL, I1QL42_ORYGL, I1QMK4_ORYGL, I1QQ31_ORYGL, I1QT08_ORYGL, I1QV00_ORYGL, I1QVK3_ORYGL, I1QVX0_ORYGL, I1QVZ0_ORYGL, I1QXH8_ORYGL, I1QXS6_ORYGL, I1R3P3_ORYGL, I1R458_ORYGL -> Mostly uncharacterized, incl. Protein BPS1, chloroplastic, and Late embryogenesis abundant (LEA) group 1
I1NQC3_ORYGL, I1NYD9_ORYGL, I1P6R3_ORYGL, I1P6X3_ORYGL, I1P8N7_ORYGL, I1PAJ2_ORYGL, I1PFX2_ORYGL, I1PNV4_ORYGL, I1PPV9_ORYGL, I1PS30_ORYGL, I1Q7B5_ORYGL, I1Q9Q1_ORYGL, I1QL42_ORYGL, I1QT08_ORYGL, I1QV00_ORYGL, I1QVK3_ORYGL, I1QVX0_ORYGL, I1QVZ0_ORYGL, I1QXS6_ORYGL, I1R3P3_ORYGL, I1R458_ORYGL -> Mostly uncharacterized, incl. Protein BPS1, chloroplastic, and ARID/BRIGHT DNA binding domain
I1NYD9_ORYGL, I1P6R3_ORYGL, I1P8N7_ORYGL, I1PAJ2_ORYGL, I1Q9Q1_ORYGL, I1QV00_ORYGL, I1R3P3_ORYGL -> Mixed, incl. ARID/BRIGHT DNA binding domain, and Protein of unknown function (DUF1645)
I1P544_ORYGL, I1P546_ORYGL, I1Q5J1_ORYGL, I1Q8S5_ORYGL, I1QB45_ORYGL -> Cortical actin cytoskeleton, and Rejection of pollen from other species
I1NQC3_ORYGL, I1PFX2_ORYGL, I1PNV4_ORYGL, I1PPV9_ORYGL, I1PS30_ORYGL, I1QL42_ORYGL, I1QT08_ORYGL, I1QVK3_ORYGL, I1QVX0_ORYGL, I1QXS6_ORYGL -> Mixed, incl. Protein BPS1, chloroplastic, and Tudor-like domain present in plant sequences.
I1NQC3_ORYGL, I1PFX2_ORYGL, I1PPV9_ORYGL, I1QVX0_ORYGL, I1QXS6_ORYGL -> Mixed, incl. Tudor-like domain present in plant sequences., and SRC2/BAP, C2 domain
I1NX66_ORYGL, I1P3B1_ORYGL, I1P776_ORYGL, I1PBF6_ORYGL, I1PI79_ORYGL, I1PP87_ORYGL, I1QB68_ORYGL, I1QMK4_ORYGL, I1QQ31_ORYGL, I1QXH8_ORYGL -> Mixed, incl. Late embryogenesis abundant (LEA) group 1 , and Toxin activity
I1NX66_ORYGL, I1PP87_ORYGL, I1QB68_ORYGL, I1QMK4_ORYGL, I1QXH8_ORYGL -> Mixed, incl. Late embryogenesis abundant (LEA) group 1 , and Mitochondrial glycoprotein
I1NLF8_ORYGL, I1NLR3_ORYGL, I1NQD7_ORYGL, I1NQF3_ORYGL, I1NSL3_ORYGL, I1P1V6_ORYGL, I1P1W0_ORYGL, I1P271_ORYGL, I1P2A4_ORYGL, I1P3N9_ORYGL, I1P5H9_ORYGL, I1PEG2_ORYGL, I1PFM4_ORYGL, I1PXG3_ORYGL, I1Q032_ORYGL, I1Q4E3_ORYGL, I1Q7J0_ORYGL, I1Q7V7_ORYGL, I1QR76_ORYGL, I1QR94_ORYGL, I1R308_ORYGL, I1R4W4_ORYGL -> Mostly uncharacterized, incl. CorA, transmembrane region, and DM13 domain
I1NLF8_ORYGL, I1NLR3_ORYGL, I1NQF3_ORYGL, I1NSL3_ORYGL, I1P1W0_ORYGL, I1P2A4_ORYGL, I1P3N9_ORYGL, I1PXG3_ORYGL, I1Q032_ORYGL, I1Q4E3_ORYGL, I1QR94_ORYGL, I1R308_ORYGL, I1R4W4_ORYGL -> Mostly uncharacterized, incl. CorA, cytoplasmic domain, and Kinetochore assembly
I1NLR3_ORYGL, I1NQF3_ORYGL, I1NSL3_ORYGL, I1P2A4_ORYGL, I1P3N9_ORYGL, I1Q032_ORYGL, I1R308_ORYGL -> Mixed, incl. CorA, cytoplasmic domain, and Kinetochore assembly
I1P1V6_ORYGL, I1P271_ORYGL, I1PFM4_ORYGL, I1Q7J0_ORYGL, I1QR76_ORYGL -> Mixed, incl. DM13 domain, and 3-5 exonuclease
I1NWZ3_ORYGL, I1PT27_ORYGL, I1Q155_ORYGL, I1QF52_ORYGL, I1QJJ4_ORYGL, I1QVY1_ORYGL -> Mixed, incl. SHR-binding domain of vacuolar-sorting associated protein 13, and LETM1/MDM38-like
I1NPG7_ORYGL, I1NRU4_ORYGL, I1NRU9_ORYGL, I1NYW8_ORYGL, I1NZ02_ORYGL, I1NZ10_ORYGL, I1NZ94_ORYGL, I1P8B0_ORYGL, I1PBH8_ORYGL, I1PSB3_ORYGL, I1PY23_ORYGL, I1Q1E8_ORYGL, I1Q451_ORYGL, I1Q5F1_ORYGL, I1QY04_ORYGL, I1R209_ORYGL, I1R4D0_ORYGL, I1R5M2_ORYGL, I1R6S7_ORYGL, I1R752_ORYGL -> Mixed, incl. 11-S seed storage protein, plant, and Protein FAM135
